Organism: Ascidiaceihabitans donghaensis. Proteins placed by automatic annotation (unreviewed entries).

Member: magnesium-protoporphyrin IX monomethyl ester (oxidative) cyclase (EC 1.14.13.81). Genes: acsF (ASD8599_03840, A0A2R8BP46)
  Mg-protoporphyrin IX 13-monomethyl ester + 3 NADPH + 3 O2 + 2 H(+) = 3,8-divinyl protochlorophyllide a + 3 NADP(+) + 5 H2O [RHEA:33235]

Pathway: chlorophyll biosynthesis (porphyrin-containing compound metabolism) in Ascidiaceihabitans donghaensis.
